A KEGG organism pathway
Organism: Corynebacterium pseudokroppenstedtii (Prokaryotes > Bacteria > Actinomycetota > Corynebacterium)
Genes are placed on KEGG's reference pathway by orthology. The organism may not use every step.
Only part of this genome's gene assignments is listed here.

[Reaction sequence 1 (genes listed for only part of it)]
1. Acetyl-CoA + Oxaloacetate <=> Citrate. Citrate + CoA <=> Acetyl-CoA + H2O + Oxaloacetate (R00351, EC 2.3.3.1). Catalysed by citrate synthase: Q0N40_02570.
2. Citrate <=> cis-Aconitate. Citrate <=> cis-Aconitate + H2O (R01325, EC 4.2.1.3). Catalysed by aconitate hydratase A / 2-methylisocitrate dehydratase: acnA (Q0N40_05020).
3. cis-Aconitate <=> Isocitrate. Isocitrate <=> cis-Aconitate + H2O (R01900, EC 4.2.1.3). Catalysed by aconitate hydratase A / 2-methylisocitrate dehydratase: acnA.
4. Isocitrate => Glyoxylate. Isocitrate <=> Succinate + Glyoxylate (R00479, EC 4.1.3.1). Catalysed by isocitrate/methylisocitrate lyase: aceA (Q0N40_10045).
5. Acetyl-CoA + Glyoxylate <=> (S)-Malate. (S)-Malate + CoA <=> Acetyl-CoA + H2O + Glyoxylate (R00472, EC 2.3.3.9). Catalysed by malate synthase: Q0N40_10040.
6. (S)-Malate <=> Oxaloacetate. Reaction R00342.

[Further reactions]
- Acetyl-CoA => Acetoacetyl-CoA. 2 Acetyl-CoA <=> CoA + Acetoacetyl-CoA (R00238, EC 2.3.1.9). Catalysed by acetyl-CoA C-acetyltransferase: Q0N40_04410.
- (2S)-Ethylmalonyl-CoA <=> (2R)-Ethylmalonyl-CoA (R09979, EC 5.1.99.1). Catalysed by methylmalonyl-CoA/ethylmalonyl-CoA epimerase: mce (Q0N40_06675).
- (S)-Methylmalonyl-CoA => (R)-Methylmalonyl-CoA. (R)-Methylmalonyl-CoA <=> (S)-Methylmalonyl-CoA (R02765, EC 5.1.99.1). Catalysed by methylmalonyl-CoA/ethylmalonyl-CoA epimerase: mce.
- Glycine => L-Serine. 5,10-Methylenetetrahydrofolate + Glycine + H2O <=> Tetrahydrofolate + L-Serine (R00945, EC 2.1.2.1). Catalysed by glycine hydroxymethyltransferase: glyA (Q0N40_03185).
- Glycine => Ammonia. Glycine + Tetrahydrofolate + NAD+ <=> 5,10-Methylenetetrahydrofolate + Ammonia + CO2 + NADH + H+ (R01221, EC 1.4.1.27). Catalysed by glycine cleavage system P protein (glycine dehydrogenase): gcvP (Q0N40_01460); dihydrolipoyl dehydrogenase: lpdA (Q0N40_10105); glycine cleavage system T protein (aminomethyltransferase): gcvT (Q0N40_01465); glycine cleavage system H protein: gcvH (Q0N40_01470).
- 2-Oxoglutarate + Glyoxylate => 2-Hydroxy-3-oxoadipate. 2-Hydroxy-3-oxoadipate + CO2 <=> 2-Oxoglutarate + Glyoxylate (R00474, EC 2.2.1.5). Catalysed by multifunctional 2-oxoglutarate metabolism enzyme: Q0N40_03580.
- L-Glutamate => L-Glutamine. ATP + L-Glutamate + Ammonia <=> ADP + Orthophosphate + L-Glutamine (R00253, EC 6.3.1.2). Catalysed by glutamine synthetase: glnA (Q0N40_03775), glnA (Q0N40_03805).

The pathway described above: Glyoxylate and dicarboxylate metabolism - Corynebacterium pseudokroppenstedtii
KEGG pathway cpsk00630
Class: Metabolism > Carbohydrate metabolism

[Modules complete in this genome]
- Glyoxylate cycle (M00012)
- Glycine cleavage system (M00621)
